Pathway: beta-Lactam resistance - Sulfitobacter albidus
KEGG pathway sual01501
Organism: Sulfitobacter albidus (Prokaryotes > Bacteria > Alphaproteobacteria > Sulfitobacter)
Derived from the reference map by orthology, which does not show that the pathway is active here.
Class: Human Diseases > Drug resistance: antimicrobial

The beta-lactam antibiotics are the most widely used group of antibiotics, which exert their effect by interfering with the structural crosslinking of peptidoglycans in bacterial cell walls. Over the past decades, a rapid increase in the number of beta-lactam-resistant clinical isolates is observed. Bacterial resistance to beta-lactam antibiotics can be achieved by any of the following strategies: producing inactivating enzymes called beta-lactamases, altering the beta-lactam targets of penicillin-binding proteins (PBPs), reducing transport of beta-lactams into the periplasmic space via changes in porins, and using the mechanisms for exclusion of beta-lactams by way of efflux pumps. Resistance may result from intrinsic properties of organisms, through gene mutations, and through plasmid- and transposon-specified genes.

Interactions and regulation (reference wiring, genes placed by orthology)
* Key: -> activation, -| inhibition, => induced expression, =| repressed expression, --- binding, -+- dissociation, ..> indirect effect, -/- lost interaction, ... state change.
* KDD17_16575 [ompU] -> beta-Lactam antibiotics
* beta-Lactam antibiotics -| KDD17_05745 [mrcA]; mrdA; KDD17_09700 [tolC]
* beta-lactamase [oxa] -| beta-Lactam antibiotics

Genes
* KDD17_16575: porin [K08720]
* nagZ (KDD17_07675): beta-N-acetylhexosaminidase [K01207; EC 3.2.1.52]
* KDD17_09700: TolC family outer membrane protein [K12340]
* KDD17_05745: PBP1A family penicillin-binding protein [K05366; EC 2.4.99.28, 3.4.16.4]
* mrdA (KDD17_00585): penicillin-binding protein 2 [K05515; EC 3.4.16.4]
* KDD17_08585: class
* beta-lactamase: beta-lactamase class D [K17838; EC 3.5.2.6]
* [EC:3.5.2.6]
